Pathway: Glycolysis / Gluconeogenesis - Enterobacter huaxiensis
KEGG pathway ehu00010
Organism: Enterobacter huaxiensis (Prokaryotes > Bacteria > Enterobacteria > Enterobacter)
Projected from a reference pathway through KEGG orthologs, so not all of it need apply to this organism.
Class: Metabolism > Carbohydrate metabolism

Glycolysis is the process of converting glucose into pyruvate and generating small amounts of ATP (energy) and NADH (reducing power). It is a central pathway that produces important precursor metabolites: six-carbon compounds of glucose-6P and fructose-6P and three-carbon compounds of glycerone-P, glyceraldehyde-3P, glycerate-3P, phosphoenolpyruvate, and pyruvate. Acetyl-CoA, another important precursor metabolite, is produced by oxidative decarboxylation of pyruvate. When the enzyme genes of this pathway are examined in completely sequenced genomes, the reaction steps of three-carbon compounds from glycerone-P to pyruvate form a conserved core module, which is found in almost all organisms and which sometimes contains operon structures in bacterial genomes. Gluconeogenesis is a synthesis pathway of glucose from noncarbohydrate precursors. It is essentially a reversal of glycolysis with minor variations of alternative paths.

Glycolysis (Embden-Meyerhof pathway), glucose => pyruvate (module M00001, complete in this genome)
1) alpha-D-Glucose => alpha-D-Glucose 6-phosphate. ATP + alpha-D-Glucose <=> ADP + alpha-D-Glucose 6-phosphate (R01786, EC 2.7.1.2). Catalysed by glucokinase: D5067_0006820.
2) alpha-D-Glucose 6-phosphate <=> D-Fructose 6-phosphate (R13199, EC 5.3.1.9). Catalysed by glucose-6-phosphate isomerase: D5067_0021915; glucose-6-phosphate isomerase, archaeal: D5067_0019505, D5067_0019510.
3) D-Fructose 6-phosphate => D-Fructose 1,6-bisphosphate. ATP + D-Fructose 6-phosphate <=> ADP + D-Fructose 1,6-bisphosphate (R00756, EC 2.7.1.11). Catalysed by 6-phosphofructokinase 1: pfkA (D5067_0022870); 6-phosphofructokinase 2: pfkB (D5067_0013595).
4) D-Fructose 1,6-bisphosphate <=> Glycerone phosphate + D-Glyceraldehyde 3-phosphate (R01068, EC 4.1.2.13). Catalysed by fructose-bisphosphate aldolase, class II: fbaA (D5067_0004110), D5067_0021390; fructose-bisphosphate aldolase, class I: fbaB (D5067_0007955).
5) Glycerone phosphate <=> D-Glyceraldehyde 3-phosphate. D-Glyceraldehyde 3-phosphate <=> Glycerone phosphate (R01015, EC 5.3.1.1). Catalysed by triosephosphate isomerase (TIM): tpiA (D5067_0022850).
6) D-Glyceraldehyde 3-phosphate <=> 3-Phospho-D-glyceroyl phosphate. D-Glyceraldehyde 3-phosphate + Orthophosphate + NAD+ <=> 3-Phospho-D-glyceroyl phosphate + NADH + H+ (R01061, EC 1.2.1.12). Catalysed by glyceraldehyde 3-phosphate dehydrogenase (phosphorylating): gap (D5067_0009705), gap (D5067_0012165), gapA (D5067_0013830).
7) 3-Phospho-D-glyceroyl phosphate <=> 3-Phospho-D-glycerate. ATP + 3-Phospho-D-glycerate <=> ADP + 3-Phospho-D-glyceroyl phosphate (R01512, EC 2.7.2.3). Catalysed by phosphoglycerate kinase: D5067_0004105.
8) 3-Phospho-D-glycerate <=> 2-Phospho-D-glycerate. 2-Phospho-D-glycerate <=> 3-Phospho-D-glycerate (R01518, EC 5.4.2.11, 5.4.2.12). Catalysed by 2,3-bisphosphoglycerate-dependent phosphoglycerate mutase: gpmA (D5067_0016150); 2,3-bisphosphoglycerate-independent phosphoglycerate mutase: gpmM (D5067_0000735); 2,3-bisphosphoglycerate-dependent phosphoglycerate mutase: gpmB (D5067_0019695).
9) 2-Phospho-D-glycerate <=> Phosphoenolpyruvate. 2-Phospho-D-glycerate <=> Phosphoenolpyruvate + H2O (R00658, EC 4.2.1.11). Catalysed by enolase 1/2/3: D5067_0004790.
10) Phosphoenolpyruvate => Pyruvate. ATP + Pyruvate <=> ADP + Phosphoenolpyruvate (R00200, EC 2.7.1.40). Catalysed by pyruvate kinase: pyk (D5067_0009335), pykF (D5067_0013350).

Gluconeogenesis, oxaloacetate => fructose-6P (module M00003, complete in this genome)
1) Oxaloacetate => Phosphoenolpyruvate. ATP + Oxaloacetate <=> ADP + Phosphoenolpyruvate + CO2 (R00341, EC 4.1.1.49). Catalysed by phosphoenolpyruvate carboxykinase (ATP): pckA (D5067_0001690).
2) Phosphoenolpyruvate <=> 2-Phospho-D-glycerate. Reaction R00658 (D5067_0004790), as in step 9 of module M00001.
3) 2-Phospho-D-glycerate <=> 3-Phospho-D-glycerate. Reaction R01518 (gpmA, gpmM, gpmB), as in step 8 of module M00001.
4) 3-Phospho-D-glycerate <=> 3-Phospho-D-glyceroyl phosphate. Reaction R01512 (D5067_0004105), as in step 7 of module M00001.
5) 3-Phospho-D-glyceroyl phosphate <=> D-Glyceraldehyde 3-phosphate. Reaction R01061 (gap, gapA), as in step 6 of module M00001.
6) D-Glyceraldehyde 3-phosphate <=> Glycerone phosphate. Reaction R01015 (tpiA), as in step 5 of module M00001.
7) Glycerone phosphate + D-Glyceraldehyde 3-phosphate <=> D-Fructose 1,6-bisphosphate. Reaction R01068 (fbaA, D5067_0021390, fbaB), as in step 4 of module M00001.
8) D-Fructose 1,6-bisphosphate => D-Fructose 6-phosphate. D-Fructose 1,6-bisphosphate + H2O <=> D-Fructose 6-phosphate + Orthophosphate (R00762, EC 3.1.3.11). Catalysed by fructose-1,6-bisphosphatase II: D5067_0004085, glpX (D5067_0022830); fructose-1,6-bisphosphatase I: D5067_0020670.

Pyruvate oxidation, pyruvate => acetyl-CoA (module M00307, complete in this genome)
1) Pyruvate + Thiamin diphosphate => 2-(alpha-Hydroxyethyl)thiamine diphosphate. Pyruvate + Thiamin diphosphate <=> 2-(alpha-Hydroxyethyl)thiamine diphosphate + CO2 (R00014, EC 1.2.4.1). Catalysed by pyruvate dehydrogenase E1 component: aceE (D5067_0019115).
2) 2-(alpha-Hydroxyethyl)thiamine diphosphate + Enzyme N6-(lipoyl)lysine <=> [Dihydrolipoyllysine-residue acetyltransferase] S-acetyldihydrolipoyllysine + Thiamin diphosphate (R03270, EC 1.2.4.1). Catalysed by pyruvate dehydrogenase E1 component: aceE.
3) [Dihydrolipoyllysine-residue acetyltransferase] S-acetyldihydrolipoyllysine <=> Acetyl-CoA + Enzyme N6-(dihydrolipoyl)lysine. Acetyl-CoA + Enzyme N6-(dihydrolipoyl)lysine <=> CoA + [Dihydrolipoyllysine-residue acetyltransferase] S-acetyldihydrolipoyllysine (R02569, EC 2.3.1.12). Catalysed by pyruvate dehydrogenase E2 component (dihydrolipoyllysine-residue acetyltransferase): aceF (D5067_0019110).
  Alternative to steps 1-3: Pyruvate => Acetyl-CoA. Pyruvate + CoA + NAD+ <=> Acetyl-CoA + CO2 + NADH + H+ (R00209, EC 1.2.1.104). Catalysed by pyruvate dehydrogenase E1 component: aceE; dihydrolipoyl dehydrogenase: lpdA (D5067_0019105); pyruvate dehydrogenase E2 component (dihydrolipoyllysine-residue acetyltransferase): aceF. Alternatively: 2 Reduced ferredoxin + Acetyl-CoA + CO2 + 2 H+ <=> 2 Oxidized ferredoxin + Pyruvate + CoA (R01196, EC 1.2.7.1). Catalysed by pyruvate-ferredoxin/flavodoxin oxidoreductase: nifJ (D5067_0010995). Alternatively: Pyruvate + CoA + Oxidized flavodoxin <=> Acetyl-CoA + CO2 + Reduced flavodoxin (R10866, EC 1.2.8.1). Catalysed by pyruvate-ferredoxin/flavodoxin oxidoreductase: nifJ.
4) Enzyme N6-(dihydrolipoyl)lysine <=> Enzyme N6-(lipoyl)lysine. Enzyme N6-(dihydrolipoyl)lysine + NAD+ <=> Enzyme N6-(lipoyl)lysine + NADH + H+ (R07618, EC 1.8.1.4). Catalysed by dihydrolipoyl dehydrogenase: lpdA.

Further reactions
  alpha-D-Glucose <=> beta-D-Glucose (R01602, EC 5.1.3.3). Catalysed by aldose 1-epimerase: galM (D5067_0016145).
  beta-D-Glucose => beta-D-Glucose 6-phosphate. ATP + beta-D-Glucose <=> ADP + beta-D-Glucose 6-phosphate (R01600, EC 2.7.1.2). Catalysed by glucokinase: D5067_0006820.
  alpha-D-Glucose 6-phosphate <=> beta-D-Glucose 6-phosphate (R02739, EC 5.1.3.15, 5.3.1.9). Catalysed by glucose-6-phosphate 1-epimerase: D5067_0013835; glucose-6-phosphate isomerase: D5067_0021915; glucose-6-phosphate isomerase, archaeal: D5067_0019505, D5067_0019510.
  alpha-D-Glucose 6-phosphate <=> beta-D-Fructose 6-phosphate (R02740, EC 5.3.1.9). Catalysed by glucose-6-phosphate isomerase: D5067_0021915; glucose-6-phosphate isomerase, archaeal: D5067_0019505, D5067_0019510.
  Pyruvate <=> Phosphoenolpyruvate. ATP + Pyruvate + H2O <=> AMP + Phosphoenolpyruvate + Orthophosphate (R00199, EC 2.7.9.2). Catalysed by pyruvate, water dikinase: ppsA (D5067_0013460).
  Acetate => Acetyl-CoA. ATP + Acetate + CoA <=> AMP + Diphosphate + Acetyl-CoA (R00235, EC 6.2.1.1). Catalysed by acetyl-CoA synthetase: acs (D5067_0021430).
  Acetaldehyde <=> Acetate. Acetaldehyde + NAD+ + H2O <=> Acetate + NADH + H+ (R00710, EC 1.2.1.3). Catalysed by aldehyde dehydrogenase (NAD+): D5067_0020175.
  Acetaldehyde <=> Acetate. Acetaldehyde + NADP+ + H2O <=> Acetate + NADPH + H+ (R00711, EC 1.2.1.-). Catalysed by aldehyde dehydrogenase: D5067_0022410.
  Ethanol <=> Acetaldehyde. Ethanol + NADP+ <=> Acetaldehyde + NADPH + H+ (R00746, EC 1.1.1.2). Catalysed by alcohol/geraniol dehydrogenase (NADP+): D5067_0002555.
  Ethanol <=> Acetaldehyde. Ethanol + NAD+ <=> Acetaldehyde + NADH + H+ (R00754, EC 1.1.1.1). Catalysed by alcohol dehydrogenase: fucO (D5067_0022955); S-(hydroxymethyl)glutathione dehydrogenase / alcohol dehydrogenase: D5067_0012090; acetaldehyde dehydrogenase / alcohol dehydrogenase: adhE (D5067_0010160); alcohol dehydrogenase, propanol-preferring: adhP (D5067_0011425).
  D-Glucose 1-phosphate => alpha-D-Glucose. D-Glucose 1-phosphate + H2O <=> alpha-D-Glucose + Orthophosphate (R00947, EC 3.1.3.10). Catalysed by glucose-1-phosphatase: D5067_0014675; glucose-1-phosphatase: yihX (D5067_0023090).
  D-Glucose 1-phosphate <=> alpha-D-Glucose 6-phosphate (R00959, EC 5.4.2.2). Catalysed by phosphoglucomutase: D5067_0016400.
  D-Glucose => alpha-D-Glucose 6-phosphate. Protein N(pi)-phospho-L-histidine + D-Glucose <=> Protein histidine + alpha-D-Glucose 6-phosphate (R02738, EC 2.7.1.199). Catalysed by sugar PTS system EIIA component: D5067_0006675; glucose PTS system EIICB or EIICBA component: ptsG (D5067_0014120); maltose/glucose PTS system EIICB component: malX (D5067_0002930), D5067_0006280, D5067_0013025; glucose PTS system EIICBA or EIICB component: D5067_0017385.
  Salicin => Salicin 6-phosphate. Protein N(pi)-phospho-L-histidine + Salicin <=> Protein histidine + Salicin 6-phosphate (R04394, EC 2.7.1.-). Catalysed by beta-glucoside (arbutin/salicin/cellobiose) PTS system EIICB component: ascF (D5067_0005145); sugar PTS system EIIA component: D5067_0006675.
  Salicin 6-phosphate => beta-D-Glucose 6-phosphate. Salicin 6-phosphate + H2O <=> Salicyl alcohol + beta-D-Glucose 6-phosphate (R05134, EC 3.2.1.86). Catalysed by 6-phospho-beta-glucosidase: D5067_0013650, D5067_0022965; 6-phospho-beta-glucosidase: D5067_0000245, D5067_0004225, D5067_0004525, D5067_0005140, D5067_0006455, ascB (D5067_0007755), D5067_0015785.
  Arbutin => Arbutin 6-phosphate. Protein N(pi)-phospho-L-histidine + Arbutin <=> Protein histidine + Arbutin 6-phosphate (R05132, EC 2.7.1.-). Catalysed by beta-glucoside (arbutin/salicin/cellobiose) PTS system EIICB component: ascF; sugar PTS system EIIA component: D5067_0006675.
  Arbutin 6-phosphate => beta-D-Glucose 6-phosphate. Arbutin 6-phosphate + H2O <=> Hydroquinone + beta-D-Glucose 6-phosphate (R05133, EC 3.2.1.86). Catalysed by 6-phospho-beta-glucosidase: D5067_0013650, D5067_0022965; 6-phospho-beta-glucosidase: D5067_0000245, D5067_0004225, D5067_0004525, D5067_0005140, D5067_0006455, ascB, D5067_0015785.

Compounds on the reference map, across all species
Pyruvate; Acetyl-CoA; D-Glucose; Acetate; Oxaloacetate; Thiamin diphosphate; Phosphoenolpyruvate; Acetaldehyde; D-Fructose 6-phosphate; D-Glucose 1-phosphate; Glycerone phosphate; D-Glyceraldehyde 3-phosphate; (S)-Lactate; 3-Phospho-D-glycerate; beta-D-Glucose; 3-Phospho-D-glyceroyl phosphate; alpha-D-Glucose; D-Fructose 1,6-bisphosphate; Ethanol; 2-Phospho-D-glycerate; alpha-D-Glucose 6-phosphate; 2,3-Bisphospho-D-glycerate; beta-D-Glucose 6-phosphate; Salicin; 2-(alpha-Hydroxyethyl)thiamine diphosphate; Arbutin; Arbutin 6-phosphate; Salicin 6-phosphate; Enzyme N6-(lipoyl)lysine; Enzyme N6-(dihydrolipoyl)lysine; [Dihydrolipoyllysine-residue acetyltransferase] S-acetyldihydrolipoyllysine

Modules complete in this genome
  Glycolysis, core module involving three-carbon compounds (M00002)
  Gluconeogenesis, oxaloacetate => fructose-6P (M00003)
  Glycolysis (Embden-Meyerhof pathway), glucose => pyruvate (M00001)
  Pyruvate oxidation, pyruvate => acetyl-CoA (M00307)

Related pathways
  Citrate cycle (TCA cycle); Pentose phosphate pathway; Starch and sucrose metabolism; Pyruvate metabolism; Propanoate metabolism
